A KEGG organism pathway
Organism: Mesorhizobium loti NZP2037 (Prokaryotes > Bacteria > Alphaproteobacteria > Mesorhizobium)
Derived from the reference map by orthology, which does not show that the pathway is active here.

[Reaction sequence 1]
1. D-Galactonate => 2-Dehydro-3-deoxy-D-galactonate. D-Galactonate <=> 2-Dehydro-3-deoxy-D-galactonate + H2O (R03033, EC 4.2.1.6). Catalysed by galactonate dehydratase: A9174_02515, A9174_02535, A9174_11790, A9174_13665, A9174_13680, A9174_15520, A9174_15550, A9174_33805.
2. 2-Dehydro-3-deoxy-D-galactonate => 2-Dehydro-3-deoxy-6-phospho-D-galactonate. ATP + 2-Dehydro-3-deoxy-D-galactonate <=> ADP + 2-Dehydro-3-deoxy-6-phospho-D-galactonate (R03387, EC 2.7.1.58). Catalysed by 2-dehydro-3-deoxygalactonokinase: A9174_03555.
3. 2-Dehydro-3-deoxy-6-phospho-D-galactonate => D-Glyceraldehyde 3-phosphate. 2-Dehydro-3-deoxy-6-phospho-D-galactonate <=> Pyruvate + D-Glyceraldehyde 3-phosphate (R01064, EC 4.1.2.21). Catalysed by 2-dehydro-3-deoxyphosphogalactonate aldolase: A9174_03550.
4. D-Glyceraldehyde 3-phosphate => 3-Phospho-D-glyceroyl phosphate. D-Glyceraldehyde 3-phosphate + Orthophosphate + NAD+ <=> 3-Phospho-D-glyceroyl phosphate + NADH + H+ (R01061, EC 1.2.1.12). Catalysed by glyceraldehyde 3-phosphate dehydrogenase (phosphorylating): A9174_07010.
5. 3-Phospho-D-glyceroyl phosphate => 3-Phospho-D-glycerate. ATP + 3-Phospho-D-glycerate <=> ADP + 3-Phospho-D-glyceroyl phosphate (R01512, EC 2.7.2.3). Catalysed by phosphoglycerate kinase: pgk (A9174_07000).

[Reaction sequence 2 (genes listed for only part of it)]
1. D-Galactose <=> alpha-D-Galactose (R10619, EC 5.1.3.3). Catalysed by aldose 1-epimerase: A9174_02580, A9174_20470, A9174_28915, A9174_29660.
2. alpha-D-Galactose => alpha-D-Galactose 1-phosphate. Reaction R01092. No gene is listed for this step.
3. alpha-D-Galactose 1-phosphate + UDP-glucose <=> UDP-alpha-D-galactose + D-Glucose 1-phosphate. Reaction R00955. No gene is listed for this step.
4. UDP-alpha-D-galactose <=> UDP-glucose. UDP-glucose <=> UDP-alpha-D-galactose (R00291, EC 5.1.3.2). Catalysed by UDP-glucose 4-epimerase: A9174_33190.

[Further reactions]
- Galactitol => D-Tagatose. Galactitol + NAD+ <=> D-Tagatose + NADH + H+ (R02928, EC 1.1.1.16). Catalysed by galactitol 2-dehydrogenase / sorbitol dehydrogenase: A9174_02785.
- D-Tagatose <=> D-Tagatose 6-phosphate. ATP + D-Tagatose <=> ADP + D-Tagatose 6-phosphate (R02927, EC 2.7.1.101). Catalysed by tagatose kinase: A9174_29530.
- D-Tagatose 6-phosphate <=> D-Tagatose 1,6-bisphosphate. D-Tagatose 6-phosphate + ATP <=> D-Tagatose 1,6-bisphosphate + ADP (R03236, EC 2.7.1.11). Catalysed by ATP-dependent phosphofructokinase / diphosphate-dependent phosphofructokinase: A9174_02265.
- D-Tagatose 1,6-bisphosphate <=> Glycerone phosphate + D-Glyceraldehyde 3-phosphate (R01069, EC 4.1.2.40). Catalysed by tagatose 1,6-diphosphate aldolase: A9174_08450.
- D-Tagatose 6-phosphate <=> D-Fructose 6-phosphate (R11623, EC 5.1.3.40). Catalysed by D-tagatose 6-phosphate 4-epimerase: A9174_29535.
- D-Galactose => D-Galactono-1,4-lactone. D-Galactose + NAD+ <=> D-Galactono-1,4-lactone + NADH + H+ (R01094, EC 1.1.1.48). Catalysed by D-galactose 1-dehydrogenase: A9174_23670; galactose dehydrogenase: A9174_03560.
- D-Galactose => D-Galactono-1,4-lactone. D-Galactose + NADP+ <=> D-Galactono-1,4-lactone + NADPH + H+ (R01097, EC 1.1.1.120, 1.1.1.48). Catalysed by D-galactose 1-dehydrogenase: A9174_23670; galactose dehydrogenase: A9174_03560.
- alpha-D-Glucose <=> alpha-D-Glucose 6-phosphate. ATP + alpha-D-Glucose <=> ADP + alpha-D-Glucose 6-phosphate (R01786, EC 2.7.1.2). Catalysed by glucokinase: A9174_03835; glucokinase: A9174_29450.
- Galactan => D-Galactose. Galactan + H2O <=> D-Galactose + Galactan (R01105, EC 3.2.1.23). Catalysed by beta-galactosidase: A9174_10770.
- alpha-D-Galactosyl-(1->3)-1D-myo-inositol <=> D-Galactose + myo-Inositol. alpha-D-Galactosyl-(1->3)-1D-myo-inositol + H2O <=> myo-Inositol + D-Galactose (R01194, EC 3.2.1.22). Catalysed by alpha-galactosidase: A9174_12605, A9174_12630; alpha-galactosidase: A9174_10780.
- Raffinose => Sucrose. Raffinose + H2O <=> D-Galactose + Sucrose (R01103, EC 3.2.1.22). Catalysed by alpha-galactosidase: A9174_12605, A9174_12630; alpha-galactosidase: A9174_10780.
- Sucrose => D-Glucose + D-Fructose. Sucrose + H2O <=> D-Fructose + D-Glucose (R00801, EC 3.2.1.20). Catalysed by alpha-glucosidase: A9174_01925, A9174_28060.
- Melibiose => D-Galactose + D-Glucose. Melibiose + H2O <=> D-Galactose + D-Glucose (R01101, EC 3.2.1.22). Catalysed by alpha-galactosidase: A9174_12605, A9174_12630; alpha-galactosidase: A9174_10780.
- Stachyose => D-Galactose + Raffinose. Stachyose + H2O <=> Raffinose + D-Galactose (R03634, EC 3.2.1.22). Catalysed by alpha-galactosidase: A9174_12605, A9174_12630; alpha-galactosidase: A9174_10780.
- D-Gal alpha 1->6D-Gal alpha 1->6D-Glucose => Melibiose + D-Galactose. D-Gal alpha 1->6D-Gal alpha 1->6D-Glucose + H2O <=> D-Galactose + Melibiose (R05549, EC 3.2.1.22). Catalysed by alpha-galactosidase: A9174_12605, A9174_12630; alpha-galactosidase: A9174_10780.
- D-Glucose 1-phosphate <=> UDP-glucose. UTP + D-Glucose 1-phosphate <=> Diphosphate + UDP-glucose (R00289, EC 2.7.7.9). Catalysed by UTP--glucose-1-phosphate uridylyltransferase: A9174_01160, A9174_09745.
- D-Glucose 1-phosphate <=> alpha-D-Glucose 6-phosphate (R00959, EC 5.4.2.2). Catalysed by phosphoglucomutase: A9174_28075, A9174_34490.
- 3-beta-D-Galactosyl-sn-glycerol <=> Glycerol + D-Galactose. 3-beta-D-Galactosyl-sn-glycerol + H2O <=> D-Galactose + Glycerol (R01104, EC 3.2.1.22). Catalysed by alpha-galactosidase: A9174_12605, A9174_12630; alpha-galactosidase: A9174_10780.
- Epimelibiose <=> D-Mannose + D-Galactose. Epimelibiose + H2O <=> D-Mannose + D-Galactose (R01329, EC 3.2.1.22). Catalysed by alpha-galactosidase: A9174_12605, A9174_12630; alpha-galactosidase: A9174_10780.
- Melibiitol <=> D-Sorbitol + D-Galactose. Melibiitol + H2O <=> D-Sorbitol + D-Galactose (R02926, EC 3.2.1.22). Catalysed by alpha-galactosidase: A9174_12605, A9174_12630; alpha-galactosidase: A9174_10780.

The pathway described above: Galactose metabolism - Mesorhizobium loti NZP2037
KEGG pathway mln00052
Class: Metabolism > Carbohydrate metabolism

[Modules complete in this genome]
- Galactonate degradation, De Ley-Doudoroff pathway, galactonate => glycerate-3P (M00552)
